MapMan bin: Protein modification > lipidation > Cys-linked S-acylation > group-B protein S-acyltransferase activities > protein S-acyltransferase (PAT15/16)
Species: Beta vulgaris subsp. vulgaris
Database: MapMan bin assignment (MapMan store resource 534)
Identifier: 18.3.3.2.3
Parent bin: Protein modification > lipidation > Cys-linked S-acylation > group-B protein S-acyltransferase activities

Genes assigned to this bin (1):
- bv5_111630_mdef
